Amino acid metabolism > biosynthesis > shikimate family > shikimate pathway > 3-dehydroquinate synthase
Zoysia japonica ssp. nagirizaki, MapMan bin assignment (PLAZA 5.0)

Identifier: 4.1.5.1.2
Parent bin: Amino acid metabolism > biosynthesis > shikimate family > shikimate pathway

Genes assigned to this bin (1):
- Zjn_sc00050.1.g00530.1.sm.mkhc
